A KEGG organism pathway
Organism: Nissabacter sp. SGAir0207 (Prokaryotes > Bacteria > Enterobacteria > Nissabacter)
Genes are placed on KEGG's reference pathway by orthology. The organism may not use every step.

Reactions
- 3-Fluorocatechol => 2-Fluoro-cis,cis-muconate. 3-Fluorocatechol + Oxygen <=> 2-Fluoro-cis,cis-muconate (R08114, EC 1.13.11.1). Catalysed by catechol 1,2-dioxygenase: catA (C1N62_19465).
- 5-Fluoromuconolactone => 2-Maleylacetate. 5-Fluoromuconolactone + H2O <=> 2-Maleylacetate + Hydrofluoric acid (R08120, EC 3.1.1.45). Catalysed by carboxymethylenebutenolidase: C1N62_16240.
- 4-Fluorocatechol => 3-Fluoro-cis,cis-muconate. 4-Fluorocatechol + Oxygen <=> 3-Fluoro-cis,cis-muconate (R08115, EC 1.13.11.1). Catalysed by catechol 1,2-dioxygenase: catA.
- 3-Fluoro-cis,cis-muconate <=> 4-Fluoromuconolactone (R08116, EC 5.5.1.1). Catalysed by muconate cycloisomerase: C1N62_19475.
- 4-Fluoromuconolactone => 2-Maleylacetate. 4-Fluoromuconolactone + H2O <=> 2-Maleylacetate + Hydrofluoric acid (R08121, EC 3.1.1.45). Catalysed by carboxymethylenebutenolidase: C1N62_16240.

The pathway described above: Fluorobenzoate degradation - Nissabacter sp. SGAir0207
KEGG pathway nig00364
Class: Metabolism > Xenobiotics biodegradation and metabolism
